Protein biosynthesis > ribosome biogenesis > small ribosomal subunit (SSU) > SSU processome > pre-40S ribosomal subunit nuclear assembly > assembly factor (NOC4)
Phyllostachys edulis, MapMan bin assignment (PLAZA 5.0)

Identifier: 17.1.3.2.1.13
Parent bin: Protein biosynthesis > ribosome biogenesis > small ribosomal subunit (SSU) > SSU processome > pre-40S ribosomal subunit nuclear assembly

Genes assigned to this bin (1):
- PH02Gene00639
